A KEGG organism pathway
Organism: Acinetobacter sp. BHS4 (Prokaryotes > Bacteria > other Gammaproteobacteria > Acinetobacter)
Derived from the reference map by orthology, which does not show that the pathway is active here.

## Reactions
Geraniol => Geranial. Geraniol + NADP+ <=> Geranial + NADPH + H+ (R03581, EC 1.1.1.183). Catalysed by alcohol/geraniol dehydrogenase (NADP+): KIP84_00230.
Geranoyl-CoA => 3-(4-Methylpent-3-en-1-yl)pent-2-enedioyl-CoA. ATP + Geranoyl-CoA + HCO3- <=> ADP + Orthophosphate + 3-(4-Methylpent-3-en-1-yl)pent-2-enedioyl-CoA (R03494, EC 6.4.1.5). Catalysed by geranyl-CoA carboxylase alpha subunit: KIP84_02600; geranyl-CoA carboxylase beta subunit: KIP84_02585.
3-(4-Methylpent-3-en-1-yl)pent-2-enedioyl-CoA => 3-Hydroxy-3-(4-methylpent-3-en-1-yl)glutaryl-CoA. 3-Hydroxy-3-(4-methylpent-3-en-1-yl)glutaryl-CoA <=> 3-(4-Methylpent-3-en-1-yl)pent-2-enedioyl-CoA + H2O (R03493, EC 4.2.1.57). Catalysed by isohexenylglutaconyl-CoA hydratase: KIP84_02595.
3-Hydroxy-3-(4-methylpent-3-en-1-yl)glutaryl-CoA => 7-Methyl-3-oxo-6-octenoyl-CoA. 3-Hydroxy-3-(4-methylpent-3-en-1-yl)glutaryl-CoA <=> 7-Methyl-3-oxo-6-octenoyl-CoA + Acetate (R08090, EC 4.1.3.4). Catalysed by hydroxymethylglutaryl-CoA lyase: KIP84_10645.
7-Methyl-3-oxo-6-octenoyl-CoA => 5-Methylhex-4-enoyl-CoA. 7-Methyl-3-oxo-6-octenoyl-CoA + CoA <=> 5-Methylhex-4-enoyl-CoA + Acetyl-CoA (R08091, EC 2.3.1.16). Catalysed by acetyl-CoA acyltransferase: fadA (KIP84_17070).
(2E)-5-Methylhexa-2,4-dienoyl-CoA => 3-Hydroxy-5-methylhex-4-enoyl-CoA. (2E)-5-Methylhexa-2,4-dienoyl-CoA + H2O <=> 3-Hydroxy-5-methylhex-4-enoyl-CoA (R08093, EC 4.2.1.17). Catalysed by enoyl-CoA hydratase: KIP84_10705, KIP84_10915, KIP84_17995; 3-hydroxyacyl-CoA dehydrogenase / enoyl-CoA hydratase / 3-hydroxybutyryl-CoA epimerase: KIP84_03155; 3-hydroxyacyl-CoA dehydrogenase / enoyl-CoA hydratase / 3-hydroxybutyryl-CoA epimerase / enoyl-CoA isomerase: fadB (KIP84_17065).
3-Hydroxy-5-methylhex-4-enoyl-CoA => 5-Methyl-3-oxo-4-hexenoyl-CoA. 3-Hydroxy-5-methylhex-4-enoyl-CoA + NAD+ <=> 5-Methyl-3-oxo-4-hexenoyl-CoA + NADH + H+ (R08094, EC 1.1.1.35). Catalysed by 3-hydroxyacyl-CoA dehydrogenase / enoyl-CoA hydratase / 3-hydroxybutyryl-CoA epimerase: KIP84_03155; 3-hydroxyacyl-CoA dehydrogenase / enoyl-CoA hydratase / 3-hydroxybutyryl-CoA epimerase / enoyl-CoA isomerase: fadB.
5-Methyl-3-oxo-4-hexenoyl-CoA => 3-Methylcrotonyl-CoA. 5-Methyl-3-oxo-4-hexenoyl-CoA + CoA <=> 3-Methylcrotonyl-CoA + Acetyl-CoA (R08095, EC 2.3.1.16). Catalysed by acetyl-CoA acyltransferase: fadA.
cis-2-Methyl-5-isopropylhexa-2,5-dienoyl-CoA => 3-Hydroxy-2,6-dimethyl-5-methylene-heptanoyl-CoA. cis-2-Methyl-5-isopropylhexa-2,5-dienoyl-CoA + H2O <=> 3-Hydroxy-2,6-dimethyl-5-methylene-heptanoyl-CoA (R06411, EC 4.2.1.17). Catalysed by enoyl-CoA hydratase: KIP84_10705, KIP84_10915, KIP84_17995; 3-hydroxyacyl-CoA dehydrogenase / enoyl-CoA hydratase / 3-hydroxybutyryl-CoA epimerase: KIP84_03155; 3-hydroxyacyl-CoA dehydrogenase / enoyl-CoA hydratase / 3-hydroxybutyryl-CoA epimerase / enoyl-CoA isomerase: fadB.
trans-2-Methyl-5-isopropylhexa-2,5-dienoyl-CoA => 3-Hydroxy-2,6-dimethyl-5-methylene-heptanoyl-CoA. trans-2-Methyl-5-isopropylhexa-2,5-dienoyl-CoA + H2O <=> 3-Hydroxy-2,6-dimethyl-5-methylene-heptanoyl-CoA (R06412, EC 4.2.1.17). Catalysed by enoyl-CoA hydratase: KIP84_10705, KIP84_10915, KIP84_17995; 3-hydroxyacyl-CoA dehydrogenase / enoyl-CoA hydratase / 3-hydroxybutyryl-CoA epimerase: KIP84_03155; 3-hydroxyacyl-CoA dehydrogenase / enoyl-CoA hydratase / 3-hydroxybutyryl-CoA epimerase / enoyl-CoA isomerase: fadB.
Nerol => cis-Citral. Nerol + NADP+ <=> cis-Citral + NADPH + H+ (R08083, EC 1.1.1.183). Catalysed by alcohol/geraniol dehydrogenase (NADP+): KIP84_00230.
Links (R)-(+)-Citronellal and Citronellate. (R)-(+)-Citronellal + NAD+ + H2O <=> Citronellate + NADH + H+ (R08087, EC 1.2.1.-). Catalysed by citronellol/citronellal dehydrogenase: KIP84_02580.
Citronellate => Citronellyl-CoA. Citronellate + CoA + ATP <=> Citronellyl-CoA + AMP + Diphosphate (R08088, EC 6.2.1.-). Catalysed by citronellyl-CoA synthetase: KIP84_16575.
Citronellyl-CoA => Geranoyl-CoA. Citronellyl-CoA + Acceptor <=> Geranoyl-CoA + Reduced acceptor (R08089, EC 1.3.99.-). Catalysed by citronellyl-CoA dehydrogenase: KIP84_02590.
Links (S)-(-)-Citronellal and Citronellate. (S)-(-)-Citronellal + NAD+ + H2O <=> Citronellate + NADH + H+ (R08096, EC 1.2.1.-). Catalysed by citronellol/citronellal dehydrogenase: KIP84_02580.
Links beta-Citronellol and (R)-(+)-Citronellal. beta-Citronellol + NAD+ <=> (R)-(+)-Citronellal + NADH + H+ (R10125, EC 1.1.1.-). Catalysed by citronellol/citronellal dehydrogenase: KIP84_02580.
Links (-)-Citronellol and (S)-(-)-Citronellal. (-)-Citronellol + NAD+ <=> (S)-(-)-Citronellal + NADH + H+ (R10126, EC 1.1.1.-). Catalysed by citronellol/citronellal dehydrogenase: KIP84_02580.

The pathway described above: Pinene, camphor and geraniol degradation - Acinetobacter sp. BHS4
KEGG pathway acie00907
Class: Metabolism > Metabolism of terpenoids and polyketides
